Organism: Dethiosulfatibacter aminovorans DSM 17477. Proteins placed by automatic annotation (unreviewed entries).

Sub-pathway: L-tryptophan from chorismate
Step 1 of 5: anthranilate synthase (EC 4.1.3.27). Genes: SAMN02745751_02556 (A0A1M6J9A7)
  chorismate + L-glutamine = anthranilate + pyruvate + L-glutamate + H(+) [RHEA:21732]
Step 2 of 5: anthranilate phosphoribosyltransferase (EC 2.4.2.18). Genes: trpD (SAMN02745751_02553, A0A1M6J938)
  N-(5-phospho-beta-D-ribosyl)anthranilate + diphosphate = 5-phospho-alpha-D-ribose 1-diphosphate + anthranilate [RHEA:11768]
Step 3 of 5: phosphoribosylanthranilate isomerase (EC 5.3.1.24). Genes: trpF (SAMN02745751_02551, A0A1M6J920)
  N-(5-phospho-beta-D-ribosyl)anthranilate = 1-(2-carboxyphenylamino)-1-deoxy-D-ribulose 5-phosphate [RHEA:21540]
Step 4 of 5: indole-3-glycerol-phosphate synthase (EC 4.1.1.48). Genes: trpC (SAMN02745751_02552, A0A1M6J963)
  1-(2-carboxyphenylamino)-1-deoxy-D-ribulose 5-phosphate + H(+) = (1S,2R)-1-C-(indol-3-yl)glycerol 3-phosphate + CO2 + H2O [RHEA:23476]
Step 5 of 5: tryptophan synthase (EC 4.2.1.20). Genes: trpB (SAMN02745751_02555, A0A1M6J948), trpA (SAMN02745751_02554, A0A1M6J996), trpB (SAMN02745751_03603, A0A1M6MVQ3)
  (1S,2R)-1-C-(indol-3-yl)glycerol 3-phosphate + L-serine = D-glyceraldehyde 3-phosphate + L-tryptophan + H2O [RHEA:10532]

Pathway: L-tryptophan biosynthesis (amino-acid biosynthesis) in Dethiosulfatibacter aminovorans DSM 17477.
